Target: Cars1
Organism: Rattus norvegicus (translated from human by orthology)
Identifier: A0A8I5Y9V4

Regulation collected from pathway and interaction resources:
Atf4 (Cyclic AMP-dependent transcription factor ATF-4) induces transcription of Cars1 [ARACNe-GTEx, HOCOMOCO, JASPAR, ReMap, SIGNOR, DoRothEA confidence B; PMID 33384352]
Creb1 (Cyclic AMP-responsive element-binding protein 1) induces transcription of Cars1 [TFactS; PMID 14973073]
Foxp3 regulates transcription of Cars1 [HTRIdb; PMID 20554955]
Binding partners, no direction known: Eef1g [HINT, HPRD, Lit-BM-17, SPIKE; PMID 10908348, 33961781, 35271311, 26186194, 16189514]